Organism: Hyphomicrobium facile. Proteins placed by automatic annotation (unreviewed entries).

Sub-pathway: 7,8-dihydrofolate from 2-amino-4-hydroxy-6-hydroxymethyl-7,8-dihydropteridine diphosphate and 4-aminobenzoate
Step 2 of 2: tetrahydrofolate synthase (EC 6.3.2.17). Genes: SAMN04488557_0588 (A0A1I7MWM4)
  (6S)-5,6,7,8-tetrahydrofolyl-(gamma-L-Glu)(n) + L-glutamate + ATP = (6S)-5,6,7,8-tetrahydrofolyl-(gamma-L-Glu)(n+1) + ADP + phosphate + H(+) [RHEA:10580]
Step 2 of 2: tetrahydrofolate synthase (EC 6.3.2.17); dihydrofolate synthase (EC 6.3.2.12). Genes: SAMN04488557_0393 (A0A1I7MV21)
  (6S)-5,6,7,8-tetrahydrofolyl-(gamma-L-Glu)(n) + L-glutamate + ATP = (6S)-5,6,7,8-tetrahydrofolyl-(gamma-L-Glu)(n+1) + ADP + phosphate + H(+) [RHEA:10580]
  7,8-dihydropteroate + L-glutamate + ATP = 7,8-dihydrofolate + ADP + phosphate + H(+) [RHEA:23584]
  (6R)-5,10-methylenetetrahydrofolyl-(gamma-L-Glu)(n) + L-glutamate + ATP = (6R)-5,10-methylenetetrahydrofolyl-(gamma-L-Glu)(n+1) + ADP + phosphate + H(+) [RHEA:51912]
  10-formyltetrahydrofolyl-(gamma-L-Glu)(n) + L-glutamate + ATP = 10-formyltetrahydrofolyl-(gamma-L-Glu)(n+1) + ADP + phosphate + H(+) [RHEA:51904]

Sub-pathway: 5,6,7,8-tetrahydrofolate from 7,8-dihydrofolate
Step 1 of 1: dihydrofolate reductase (EC 1.5.1.3). Genes: SAMN04488557_2657 (A0A1I7NPU1)
  (6S)-5,6,7,8-tetrahydrofolate + NADP(+) = 7,8-dihydrofolate + NADPH + H(+) [RHEA:15009]

Not placed at a step:
Other members. Genes: SAMN04488557_3872 (A0A1I7NW10)

Pathway: tetrahydrofolate biosynthesis (cofactor biosynthesis) in Hyphomicrobium facile.
